Mycolic acid biosynthesis - Vibrio fluvialis
KEGG pathway vfl00074
Organism: Vibrio fluvialis (Prokaryotes > Bacteria > other Gammaproteobacteria > Vibrio)
Genes are placed on KEGG's reference pathway by orthology. The organism may not use every step.
Only part of this genome's gene assignments is listed here.
Class: Metabolism > Lipid metabolism

Mycolic acids are alpha-alkyl, beta-hydroxy long-chain fatty acids, which are essential components of the cell walls of mycobacteria and related bacteria such as Nocardia and Rhodococcus. The structures of mycolic acids are composed of a meromycolic chain and an alpha-branch. Functional groups and carbon chain lengths vary depending on the genus, species and strain levels of bacteria. Corynebacteria also synthesize mycolic acids, called corynomycolic acids, which are shorter and less modified than mycobacterial mycolic acids. In mycobacteria, the biosynthetic pathway starts with de novo synthesis and elongation of fatty acids by FAS I and FAS II, respectively. FAS II products undergo further elongation, desaturation and modification to produce meromycolic acids, while carboxylation of very-long-chain acyl-CoA further elongated by FAS I yields carboxyacyl-CoA (alpha-branch). Mycolic beta-ketoester formed by condensation of the activated meromycolic chain and the carboxylated acyl chain, upon reduction, leads to the mature mycolate, TMM (trehalose monomycolate). Mycolyltransferase (Ag85) then catalyzes the transfer of a mycolate from TMM to the cell wall arabinogalactan and to other TMMs to form mAGP and TDM (trehalose dimycolate), respectively.

## Reactions
- Malonyl-CoA + Acyl-carrier protein => Malonyl-[acyl-carrier protein]. Malonyl-CoA + Acyl-carrier protein <=> CoA + Malonyl-[acyl-carrier protein] (R01626, EC 2.3.1.39). Catalysed by [acyl-carrier-protein] S-malonyltransferase: fabD (AL536_10475).
- Apo-[acyl-carrier protein] => Acyl-carrier protein. CoA + Apo-[acyl-carrier protein] <=> Adenosine 3',5'-bisphosphate + Acyl-carrier protein (R01625, EC 2.7.8.7). Catalysed by holo-[acyl-carrier protein] synthase: AL536_08010; enterobactin synthetase component D / holo-[acyl-carrier protein] synthase: AL536_11500.
